Pathway: Glycerophospholipid metabolism - Nitrobacter winogradskyi
KEGG pathway nwi00564
Organism: Nitrobacter winogradskyi (Prokaryotes > Bacteria > Alphaproteobacteria > Nitrobacter)
Projected from a reference pathway through KEGG orthologs, so not all of it need apply to this organism.
Class: Metabolism > Lipid metabolism

## Phosphatidylcholine (PC) biosynthesis, PE => PC (module M00091, complete in this genome)
1) Phosphatidylethanolamine => Phosphatidyl-N-methylethanolamine. S-Adenosyl-L-methionine + Phosphatidylethanolamine <=> S-Adenosyl-L-homocysteine + Phosphatidyl-N-methylethanolamine (R02056, EC 2.1.1.17). Catalysed by phosphatidylethanolamine/phosphatidyl-N-methylethanolamine N-methyltransferase: Nwi_0199, Nwi_0604, Nwi_0696.
2) Phosphatidyl-N-methylethanolamine => Phosphatidyl-N-dimethylethanolamine. S-Adenosyl-L-methionine + Phosphatidyl-N-methylethanolamine <=> S-Adenosyl-L-homocysteine + Phosphatidyl-N-dimethylethanolamine (R03424, EC 2.1.1.71). Catalysed by phosphatidylethanolamine/phosphatidyl-N-methylethanolamine N-methyltransferase: Nwi_0199, Nwi_0604, Nwi_0696.
3) Phosphatidyl-N-dimethylethanolamine => Phosphatidylcholine. S-Adenosyl-L-methionine + Phosphatidyl-N-dimethylethanolamine <=> S-Adenosyl-L-homocysteine + Phosphatidylcholine (R01320, EC 2.1.1.71). Catalysed by phosphatidylethanolamine/phosphatidyl-N-methylethanolamine N-methyltransferase: Nwi_0199, Nwi_0604, Nwi_0696.

## Phosphatidylethanolamine (PE) biosynthesis, PA => PS => PE (module M00093, complete in this genome)
1) Phosphatidate => CDP-diacylglycerol. CTP + Phosphatidate <=> Diphosphate + CDP-diacylglycerol (R01799, EC 2.7.7.41). Catalysed by phosphatidate cytidylyltransferase: Nwi_1854.
2) CDP-diacylglycerol => Phosphatidylserine. CDP-diacylglycerol + L-Serine <=> CMP + Phosphatidylserine (R01800, EC 2.7.8.8). Catalysed by CDP-diacylglycerol---serine O-phosphatidyltransferase: Nwi_1235.
3) Phosphatidylserine => Phosphatidylethanolamine. Phosphatidylserine <=> Phosphatidylethanolamine + CO2 (R02055, EC 4.1.1.65). Catalysed by phosphatidylserine decarboxylase: Nwi_0699, Nwi_1234.

## Further reactions
  sn-Glycerol 3-phosphate <=> Glycerone phosphate. sn-Glycerol 3-phosphate + NAD+ <=> Glycerone phosphate + NADH + H+ (R00842, EC 1.1.1.94). Catalysed by glycerol-3-phosphate dehydrogenase (NAD(P)+): Nwi_0469.
  1-Acyl-sn-glycerol 3-phosphate => Phosphatidate. Phosphatidate + CoA <=> 1-Acyl-sn-glycerol 3-phosphate + Acyl-CoA (R02241, EC 2.3.1.51). Catalysed by 1-acyl-sn-glycerol-3-phosphate acyltransferase: Nwi_0579.
  sn-Glycerol 3-phosphate <=> Glycerone phosphate. sn-Glycerol 3-phosphate + NADP+ <=> Glycerone phosphate + NADPH + H+ (R00844, EC 1.1.1.94). Catalysed by glycerol-3-phosphate dehydrogenase (NAD(P)+): Nwi_0469.
  sn-Glycerol 3-phosphate <=> Glycerone phosphate. sn-Glycerol 3-phosphate + FAD <=> Glycerone phosphate + FADH2 (R00848, EC 1.1.5.3). Catalysed by glycerol-3-phosphate dehydrogenase: Nwi_2990.
  sn-Glycerol 3-phosphate => 1-Acyl-sn-glycerol 3-phosphate. Acyl phosphate + sn-Glycerol 3-phosphate <=> 1-Acyl-sn-glycerol 3-phosphate + Orthophosphate (R12241, EC 2.3.1.275). Catalysed by acyl phosphate:glycerol-3-phosphate acyltransferase: Nwi_2009.
  CDP-diacylglycerol => Phosphatidylglycerophosphate. CDP-diacylglycerol + sn-Glycerol 3-phosphate <=> CMP + Phosphatidylglycerophosphate (R01801, EC 2.7.8.5). Catalysed by CDP-diacylglycerol---glycerol-3-phosphate 3-phosphatidyltransferase: Nwi_2525.
  CDP-diacylglycerol + Phosphatidylglycerol => Cardiolipin. Phosphatidylglycerol + CDP-diacylglycerol <=> Cardiolipin + CMP (R02030, EC 2.7.8.41). Catalysed by cardiolipin synthase (CMP-forming): Nwi_1596.
  CDP-diacylglycerol => Phosphatidylcholine. CDP-diacylglycerol + Choline <=> CMP + Phosphatidylcholine (R05794, EC 2.7.8.24). Catalysed by phosphatidylcholine synthase: Nwi_1506.

## Other genes on the map
  Nwi_2951: Lysophospholipase [K01048; EC 3.1.1.5]

## Compounds on the reference map, across all species
Acyl-CoA; L-Serine; Acetaldehyde; sn-Glycerol 3-phosphate; Glycerone phosphate; Choline; Phosphatidylcholine; Ethanolamine; CDP-diacylglycerol; CDP-choline; Phosphatidylglycerol; Ethanolamine phosphate; Phosphatidylethanolamine; Phosphatidate; CDP-glycerol; CDP-ethanolamine; Choline phosphate; sn-Glycerol 1-phosphate; 1,2-Diacyl-sn-glycerol; sn-Glycero-3-phosphocholine; 1-Acyl-sn-glycerol 3-phosphate; 1-Phosphatidyl-D-myo-inositol; N-Methylethanolamine phosphate; sn-Glycero-3-phosphoethanolamine; Phosphatidyl-N-methylethanolamine; Acetylcholine; Phosphatidylserine; Acylglycerone phosphate; 1-Acylglycerophosphoinositol; L-Serine-phosphoethanolamine; Phosphatidylglycerophosphate; 2-Acyl-sn-glycerol 3-phosphate; 1-Acyl-sn-glycero-3-phosphocholine; 2-Acyl-sn-glycero-3-phosphocholine; Phosphatidyl-N-dimethylethanolamine; 1-Acyl-sn-glycero-3-phosphoethanolamine; 3-(O-Geranylgeranyl)-sn-glycerol 1-phosphate; 2,3-Bis-(O-geranylgeranyl)-sn-glycerol 1-phosphate; 2-Acyl-sn-glycero-3-phosphoethanolamine; 2-Acyl-sn-glycero-3-phosphoserine; Aminoacyl-phosphatidylglycerol; Cardiolipin; Triethanolamine; Diethanolamine; Phosphodimethylethanolamine; CDP-2,3-bis-(O-geranylgeranyl)-sn-glycerol; 1-Acyl-sn-glycero-3-phosphoserine; 1-Acyl-sn-glycero-3-phosphoglycerol; Monolysocardiolipin; Diacylglycerylhomoserine; Diacylglyceryl-N,N,N-trimethylhomoserine; 2,3-Bis-(O-geranylgeranyl)-sn-glycero-1-phospho-L-serine; 2,3-Bis-(O-phytanyl)-sn-glycerol 1-phosphate; Heptaprenylglyceryl phosphate; Heptaprenylglycerol; Diacetylheptaprenylglycerol

## Modules complete in this genome
  Phosphatidylcholine (PC) biosynthesis, PE => PC (M00091)
  Phosphatidylethanolamine (PE) biosynthesis, PA => PS => PE (M00093)

## Related pathways
  Glycolysis / Gluconeogenesis; Glycine, serine and threonine metabolism; Glycerolipid metabolism; Inositol phosphate metabolism; Pyruvate metabolism
